Pathway: Fatty acid biosynthesis - Rissa tridactyla (black-legged kittiwake)
KEGG pathway rtd00061
Organism: Rissa tridactyla (black-legged kittiwake) (Eukaryotes > Animals > Birds > other Neoaves)
The steps and any description are KEGG's general ones. This genome's genes are matched to them by orthology.
Class: Metabolism > Lipid metabolism

[Fatty acid biosynthesis, elongation (module M00083, complete in this genome)]
Step 1: Acetyl-[acyl-carrier protein] + Malonyl-[acyl-carrier protein] => Acetoacetyl-[acp]. Acetyl-[acyl-carrier protein] + Malonyl-[acyl-carrier protein] <=> Acetoacetyl-[acp] + CO2 + Acyl-carrier protein (R04355, EC 2.3.1.179, 2.3.1.85). Catalysed by fatty acid synthase, animal type: FASN (128917926); 3-oxoacyl-[acyl-carrier-protein] synthase II: OXSM (128906230).
Step 2: Acetoacetyl-[acp] <=> (3R)-3-Hydroxybutanoyl-[acyl-carrier protein]. (3R)-3-Hydroxybutanoyl-[acyl-carrier protein] + NADP+ <=> Acetoacetyl-[acp] + NADPH + H+ (R04533, EC 2.3.1.85, 1.1.1.-). Catalysed by fatty acid synthase, animal type: FASN; carbonyl reductase 4 / 3-oxoacyl-[acyl-carrier protein] reductase beta subunit: CBR4 (128909745).
Step 3: (3R)-3-Hydroxybutanoyl-[acyl-carrier protein] <=> But-2-enoyl-[acyl-carrier protein]. (3R)-3-Hydroxybutanoyl-[acyl-carrier protein] <=> But-2-enoyl-[acyl-carrier protein] + H2O (R04428, EC 2.3.1.85, 4.2.1.-). Catalysed by fatty acid synthase, animal type: FASN; 3-hydroxyacyl-thioester dehydratase, animal type: HTD2 (128915537).
Step 4: But-2-enoyl-[acyl-carrier protein] <=> Butyryl-[acp]. Butyryl-[acp] + NADP+ <=> But-2-enoyl-[acyl-carrier protein] + NADPH + H+ (R04430, EC 2.3.1.85, 1.3.1.-). Catalysed by fatty acid synthase, animal type: FASN; mitochondrial enoyl-[acyl-carrier protein] reductase / trans-2-enoyl-CoA reductase: MECR (128918982).
Step 5: Butyryl-[acp] + Malonyl-[acyl-carrier protein] => 3-Oxohexanoyl-[acp]. Butyryl-[acp] + Malonyl-[acyl-carrier protein] <=> 3-Oxohexanoyl-[acp] + CO2 + Acyl-carrier protein (R04952, EC 2.3.1.179, 2.3.1.85). Catalysed by fatty acid synthase, animal type: FASN; 3-oxoacyl-[acyl-carrier-protein] synthase II: OXSM.
Step 6: 3-Oxohexanoyl-[acp] <=> (3R)-3-Hydroxyhexanoyl-[acyl-carrier protein]. (3R)-3-Hydroxyhexanoyl-[acyl-carrier protein] + NADP+ <=> 3-Oxohexanoyl-[acp] + NADPH + H+ (R04953, EC 2.3.1.85, 1.1.1.-). Catalysed by fatty acid synthase, animal type: FASN; carbonyl reductase 4 / 3-oxoacyl-[acyl-carrier protein] reductase beta subunit: CBR4.
Step 7: (3R)-3-Hydroxyhexanoyl-[acyl-carrier protein] <=> trans-Hex-2-enoyl-[acp]. (3R)-3-Hydroxyhexanoyl-[acyl-carrier protein] <=> trans-Hex-2-enoyl-[acp] + H2O (R04954, EC 2.3.1.85, 4.2.1.-). Catalysed by fatty acid synthase, animal type: FASN; 3-hydroxyacyl-thioester dehydratase, animal type: HTD2.
Step 8: trans-Hex-2-enoyl-[acp] <=> Hexanoyl-[acp]. Hexanoyl-[acp] + NADP+ <=> trans-Hex-2-enoyl-[acp] + NADPH + H+ (R04956, EC 2.3.1.85, 1.3.1.-). Catalysed by fatty acid synthase, animal type: FASN; mitochondrial enoyl-[acyl-carrier protein] reductase / trans-2-enoyl-CoA reductase: MECR.
Step 9: Hexanoyl-[acp] + Malonyl-[acyl-carrier protein] => 3-Oxooctanoyl-[acp]. Hexanoyl-[acp] + Malonyl-[acyl-carrier protein] <=> 3-Oxooctanoyl-[acp] + CO2 + Acyl-carrier protein (R04957, EC 2.3.1.179, 2.3.1.85). Catalysed by fatty acid synthase, animal type: FASN; 3-oxoacyl-[acyl-carrier-protein] synthase II: OXSM.
Step 10: 3-Oxooctanoyl-[acp] <=> (3R)-3-Hydroxyoctanoyl-[acyl-carrier protein]. (3R)-3-Hydroxyoctanoyl-[acyl-carrier protein] + NADP+ <=> 3-Oxooctanoyl-[acp] + NADPH + H+ (R04536, EC 2.3.1.85, 1.1.1.-). Catalysed by fatty acid synthase, animal type: FASN; carbonyl reductase 4 / 3-oxoacyl-[acyl-carrier protein] reductase beta subunit: CBR4.
Step 11: (3R)-3-Hydroxyoctanoyl-[acyl-carrier protein] <=> trans-Oct-2-enoyl-[acp]. (3R)-3-Hydroxyoctanoyl-[acyl-carrier protein] <=> trans-Oct-2-enoyl-[acp] + H2O (R04537, EC 2.3.1.85, 4.2.1.-). Catalysed by fatty acid synthase, animal type: FASN; 3-hydroxyacyl-thioester dehydratase, animal type: HTD2.
Step 12: trans-Oct-2-enoyl-[acp] <=> Octanoyl-[acp]. Octanoyl-[acp] + NADP+ <=> trans-Oct-2-enoyl-[acp] + NADPH + H+ (R04959, EC 2.3.1.85, 1.3.1.-). Catalysed by fatty acid synthase, animal type: FASN; mitochondrial enoyl-[acyl-carrier protein] reductase / trans-2-enoyl-CoA reductase: MECR.
Step 13: Octanoyl-[acp] + Malonyl-[acyl-carrier protein] => 3-Oxodecanoyl-[acp]. Octanoyl-[acp] + Malonyl-[acyl-carrier protein] <=> 3-Oxodecanoyl-[acp] + CO2 + Acyl-carrier protein (R04960, EC 2.3.1.179, 2.3.1.85). Catalysed by fatty acid synthase, animal type: FASN; 3-oxoacyl-[acyl-carrier-protein] synthase II: OXSM.
Step 14: 3-Oxodecanoyl-[acp] <=> (3R)-3-Hydroxydecanoyl-[acyl-carrier protein]. (3R)-3-Hydroxydecanoyl-[acyl-carrier protein] + NADP+ <=> 3-Oxodecanoyl-[acp] + NADPH (R04534, EC 2.3.1.85, 1.1.1.-). Catalysed by fatty acid synthase, animal type: FASN; carbonyl reductase 4 / 3-oxoacyl-[acyl-carrier protein] reductase beta subunit: CBR4.
Step 15: (3R)-3-Hydroxydecanoyl-[acyl-carrier protein] <=> trans-Dec-2-enoyl-[acp]. (3R)-3-Hydroxydecanoyl-[acyl-carrier protein] <=> trans-Dec-2-enoyl-[acp] + H2O (R04535, EC 2.3.1.85, 4.2.1.-). Catalysed by fatty acid synthase, animal type: FASN; 3-hydroxyacyl-thioester dehydratase, animal type: HTD2.
Step 16: trans-Dec-2-enoyl-[acp] <=> Decanoyl-[acp]. Decanoyl-[acp] + NADP+ <=> trans-Dec-2-enoyl-[acp] + NADPH + H+ (R04962, EC 2.3.1.85, 1.3.1.-). Catalysed by fatty acid synthase, animal type: FASN; mitochondrial enoyl-[acyl-carrier protein] reductase / trans-2-enoyl-CoA reductase: MECR.
Step 17: Decanoyl-[acp] + Malonyl-[acyl-carrier protein] => 3-Oxododecanoyl-[acp]. Decanoyl-[acp] + Malonyl-[acyl-carrier protein] <=> 3-Oxododecanoyl-[acp] + CO2 + Acyl-carrier protein (R04963, EC 2.3.1.179, 2.3.1.85). Catalysed by fatty acid synthase, animal type: FASN; 3-oxoacyl-[acyl-carrier-protein] synthase II: OXSM.
Step 18: 3-Oxododecanoyl-[acp] <=> (3R)-3-Hydroxydodecanoyl-[acyl-carrier protein]. (3R)-3-Hydroxydodecanoyl-[acyl-carrier protein] + NADP+ <=> 3-Oxododecanoyl-[acp] + NADPH + H+ (R04964, EC 2.3.1.85, 1.1.1.-). Catalysed by fatty acid synthase, animal type: FASN; carbonyl reductase 4 / 3-oxoacyl-[acyl-carrier protein] reductase beta subunit: CBR4.
Step 19: (3R)-3-Hydroxydodecanoyl-[acyl-carrier protein] <=> trans-Dodec-2-enoyl-[acp]. (3R)-3-Hydroxydodecanoyl-[acyl-carrier protein] <=> trans-Dodec-2-enoyl-[acp] + H2O (R04965, EC 2.3.1.85, 4.2.1.-). Catalysed by fatty acid synthase, animal type: FASN; 3-hydroxyacyl-thioester dehydratase, animal type: HTD2.
Step 20: trans-Dodec-2-enoyl-[acp] <=> Dodecanoyl-[acyl-carrier protein]. Dodecanoyl-[acyl-carrier protein] + NADP+ <=> trans-Dodec-2-enoyl-[acp] + NADPH + H+ (R04725, EC 2.3.1.85, 1.3.1.-). Catalysed by fatty acid synthase, animal type: FASN; mitochondrial enoyl-[acyl-carrier protein] reductase / trans-2-enoyl-CoA reductase: MECR.
Step 21: Dodecanoyl-[acyl-carrier protein] + Malonyl-[acyl-carrier protein] => 3-Oxotetradecanoyl-[acp]. Dodecanoyl-[acyl-carrier protein] + Malonyl-[acyl-carrier protein] <=> 3-Oxotetradecanoyl-[acp] + CO2 + Acyl-carrier protein (R04726, EC 2.3.1.179, 2.3.1.85). Catalysed by fatty acid synthase, animal type: FASN; 3-oxoacyl-[acyl-carrier-protein] synthase II: OXSM.
Step 22: 3-Oxotetradecanoyl-[acp] <=> (3R)-3-Hydroxytetradecanoyl-[acyl-carrier protein]. (3R)-3-Hydroxytetradecanoyl-[acyl-carrier protein] + NADP+ <=> 3-Oxotetradecanoyl-[acp] + NADPH + H+ (R04566, EC 2.3.1.85, 1.1.1.-). Catalysed by fatty acid synthase, animal type: FASN; carbonyl reductase 4 / 3-oxoacyl-[acyl-carrier protein] reductase beta subunit: CBR4.
Step 23: (3R)-3-Hydroxytetradecanoyl-[acyl-carrier protein] <=> trans-Tetradec-2-enoyl-[acp]. (3R)-3-Hydroxytetradecanoyl-[acyl-carrier protein] <=> trans-Tetradec-2-enoyl-[acp] + H2O (R04568, EC 2.3.1.85, 4.2.1.-). Catalysed by fatty acid synthase, animal type: FASN; 3-hydroxyacyl-thioester dehydratase, animal type: HTD2.
Step 24: trans-Tetradec-2-enoyl-[acp] <=> Tetradecanoyl-[acp]. Tetradecanoyl-[acp] + NADP+ <=> trans-Tetradec-2-enoyl-[acp] + NADPH + H+ (R04967, EC 2.3.1.85, 1.3.1.-). Catalysed by fatty acid synthase, animal type: FASN; mitochondrial enoyl-[acyl-carrier protein] reductase / trans-2-enoyl-CoA reductase: MECR.
Step 25: Tetradecanoyl-[acp] + Malonyl-[acyl-carrier protein] => 3-Oxohexadecanoyl-[acp]. Tetradecanoyl-[acp] + Malonyl-[acyl-carrier protein] <=> 3-Oxohexadecanoyl-[acp] + CO2 + Acyl-carrier protein (R04968, EC 2.3.1.179, 2.3.1.85). Catalysed by fatty acid synthase, animal type: FASN; 3-oxoacyl-[acyl-carrier-protein] synthase II: OXSM.
Step 26: 3-Oxohexadecanoyl-[acp] <=> (3R)-3-Hydroxypalmitoyl-[acyl-carrier protein]. (3R)-3-Hydroxypalmitoyl-[acyl-carrier protein] + NADP+ <=> 3-Oxohexadecanoyl-[acp] + NADPH + H+ (R04543, EC 2.3.1.85, 1.1.1.-). Catalysed by fatty acid synthase, animal type: FASN; carbonyl reductase 4 / 3-oxoacyl-[acyl-carrier protein] reductase beta subunit: CBR4.
Step 27: (3R)-3-Hydroxypalmitoyl-[acyl-carrier protein] <=> trans-Hexadec-2-enoyl-[acp]. (3R)-3-Hydroxypalmitoyl-[acyl-carrier protein] <=> trans-Hexadec-2-enoyl-[acp] + H2O (R04544, EC 2.3.1.85, 4.2.1.-). Catalysed by fatty acid synthase, animal type: FASN; 3-hydroxyacyl-thioester dehydratase, animal type: HTD2.
Step 28: trans-Hexadec-2-enoyl-[acp] <=> Hexadecanoyl-[acp]. Hexadecanoyl-[acp] + NADP+ <=> trans-Hexadec-2-enoyl-[acp] + NADPH + H+ (R04970, EC 2.3.1.85, 1.3.1.-). Catalysed by fatty acid synthase, animal type: FASN; mitochondrial enoyl-[acyl-carrier protein] reductase / trans-2-enoyl-CoA reductase: MECR.

[Fatty acid biosynthesis, initiation (module M00082, complete in this genome)]
Step 1: Acetyl-CoA <=> Malonyl-CoA. ATP + Acetyl-CoA + HCO3- <=> ADP + Orthophosphate + Malonyl-CoA (R00742, EC 6.4.1.2). Catalysed by acetyl-CoA carboxylase / biotin carboxylase 2: ACACB (128917225); acetyl-CoA carboxylase / biotin carboxylase 1: ACACA (128912648).
Step 2: Malonyl-CoA => Malonyl-[acyl-carrier protein]. Malonyl-CoA + Acyl-carrier protein <=> CoA + Malonyl-[acyl-carrier protein] (R01626, EC 2.3.1.39, 2.3.1.85). Catalysed by [acyl-carrier-protein] S-malonyltransferase: MCAT (128908738); fatty acid synthase, animal type: FASN.
Step 3: From the substrate of step 1: Acetyl-CoA => Acetyl-[acyl-carrier protein]. Acetyl-CoA + Acyl-carrier protein <=> CoA + Acetyl-[acyl-carrier protein] (R01624, EC 2.3.1.85). Catalysed by fatty acid synthase, animal type: FASN.
Step 4: Acetyl-[acyl-carrier protein] + Malonyl-[acyl-carrier protein] => Acetoacetyl-[acp]. Reaction R04355 (FASN, OXSM), as in step 1 of module M00083.

[Further reactions]
- Hexadecanoic acid => Palmitoyl-CoA. ATP + Hexadecanoic acid + CoA <=> AMP + Palmitoyl-CoA + Diphosphate (R01280, EC 6.2.1.3). Catalysed by long-chain-fatty-acid---CoA ligase: ACSL1 (128909765), ACSL5 (128910925), ACSL3 (128911945), ACSL4 (128914931), ACSL6 (128916050); long-chain-fatty-acid---CoA ligase: ACSBG2 (128900529), ACSBG1 (128914452).
- Acyl-[acyl-carrier protein] + Malonyl-[acyl-carrier protein] => 3-Oxoacyl-[acyl-carrier protein]. Acyl-[acyl-carrier protein] + Malonyl-[acyl-carrier protein] <=> 3-Oxoacyl-[acyl-carrier protein] + CO2 + Acyl-carrier protein (R02768, EC 2.3.1.179). Catalysed by 3-oxoacyl-[acyl-carrier-protein] synthase II: OXSM.
- 3-Oxoacyl-[acyl-carrier protein] <=> (3R)-3-Hydroxyacyl-[acyl-carrier protein]. (3R)-3-Hydroxyacyl-[acyl-carrier protein] + NADP+ <=> 3-Oxoacyl-[acyl-carrier protein] + NADPH + H+ (R02767, EC 1.1.1.-). Catalysed by carbonyl reductase 4 / 3-oxoacyl-[acyl-carrier protein] reductase beta subunit: CBR4.
- (3R)-3-Hydroxyacyl-[acyl-carrier protein] <=> trans-2,3-Dehydroacyl-[acyl-carrier protein]. (3R)-3-Hydroxyacyl-[acyl-carrier protein] <=> trans-2,3-Dehydroacyl-[acyl-carrier protein] + H2O (R10208, EC 4.2.1.-). Catalysed by 3-hydroxyacyl-thioester dehydratase, animal type: HTD2.
- trans-2,3-Dehydroacyl-[acyl-carrier protein] <=> Acyl-[acyl-carrier protein]. Acyl-[acyl-carrier protein] + NADP+ <=> trans-2,3-Dehydroacyl-[acyl-carrier protein] + NADPH + H+ (R01404, EC 1.3.1.-). Catalysed by fatty acid synthase, animal type: FASN; mitochondrial enoyl-[acyl-carrier protein] reductase / trans-2-enoyl-CoA reductase: MECR.
- Hexadecanoyl-[acp] + Malonyl-[acyl-carrier protein] => 3-Oxostearoyl-[acp]. Hexadecanoyl-[acp] + Malonyl-[acyl-carrier protein] <=> 3-Oxostearoyl-[acp] + Acyl-carrier protein + CO2 (R07762, EC 2.3.1.179). Catalysed by 3-oxoacyl-[acyl-carrier-protein] synthase II: OXSM.
- Octanoyl-[acp] => Octanoic acid. Octanoyl-[acp] + H2O <=> Acyl-carrier protein + Octanoic acid (R08157, EC 3.1.2.21). Catalysed by medium-chain acyl-[acyl-carrier-protein] hydrolase: OLAH (128905594).
- Decanoyl-[acp] => Decanoic acid. Decanoyl-[acp] + H2O <=> Acyl-carrier protein + Decanoic acid (R08158, EC 3.1.2.21). Catalysed by medium-chain acyl-[acyl-carrier-protein] hydrolase: OLAH.
- Dodecanoyl-[acyl-carrier protein] => Dodecanoic acid. Dodecanoyl-[acyl-carrier protein] + H2O <=> Acyl-carrier protein + Dodecanoic acid (R04014, EC 3.1.2.21). Catalysed by medium-chain acyl-[acyl-carrier-protein] hydrolase: OLAH.
- Tetradecanoyl-[acp] => Tetradecanoic acid. Tetradecanoyl-[acp] + H2O <=> Acyl-carrier protein + Tetradecanoic acid (R08159, EC 3.1.2.14). Catalysed by fatty acid synthase, animal type: FASN.
- Hexadecanoyl-[acp] => Hexadecanoic acid. Hexadecanoyl-[acp] + H2O <=> Acyl-carrier protein + Hexadecanoic acid (R01706, EC 2.3.1.85). Catalysed by fatty acid synthase, animal type: FASN.
- Malonyl-CoA + Acetyl-CoA => Long-chain fatty acid. Acetyl-CoA + n Malonyl-CoA + 2n NADPH + 2n H+ <=> Long-chain fatty acid + n CO2 + 2n NADP+ + (n+1) CoA + n H2O (R05188, EC 2.3.1.85). Catalysed by fatty acid synthase, animal type: FASN.
- Long-chain fatty acid => Long-chain acyl-CoA. ATP + Long-chain fatty acid + CoA <=> AMP + Diphosphate + Long-chain acyl-CoA (R00390, EC 6.2.1.3). Catalysed by long-chain-fatty-acid---CoA ligase: ACSL1, ACSL5, ACSL3, ACSL4, ACSL6; long-chain-fatty-acid---CoA ligase: ACSBG2, ACSBG1.
- Malonate => Malonyl-CoA. ATP + Malonate + CoA <=> AMP + Diphosphate + Malonyl-CoA (R12300, EC 6.2.1.76, 6.2.1.-). Catalysed by malonyl-CoA/methylmalonyl-CoA synthetase: ACSF3 (128908294).
- Long-chain acyl-[acyl-carrier protein] => Long-chain fatty acid. Long-chain acyl-[acyl-carrier protein] + H2O <=> Acyl-carrier protein + Long-chain fatty acid (R12329, EC 3.1.2.21). Catalysed by medium-chain acyl-[acyl-carrier-protein] hydrolase: OLAH.

[Other genes on the map]
- HSD17B8 (128901681): (3R)-3-hydroxyacyl-CoA dehydrogenase isoform X1 [K13370; EC 1.1.1.62, 1.1.1.239]

[Modules complete in this genome]
- beta-Oxidation, acyl-CoA synthesis (M00086)
- Fatty acid biosynthesis, initiation (M00082)
- Fatty acid biosynthesis, elongation (M00083)
- Fatty acid biosynthesis in mitochondria, animals (M00873)
